SNARE interactions in vesicular transport - Chiloscyllium punctatum (brownbanded bambooshark)
KEGG pathway cpun04130
Organism: Chiloscyllium punctatum (brownbanded bambooshark) (Eukaryotes > Animals > other Vertebrates > Cartilaginous fishes)
Derived from the reference map by orthology, which does not show that the pathway is active here.
Class: Genetic Information Processing > Folding, sorting and degradation

[Interactions and regulation (reference wiring, genes placed by orthology)]
* vamp2/vamp3 activates the complex of 140476588 [SNAP23] + 140491405 [STX1A].
* vamp4 activates the complex of 140476588 [SNAP23] + 140491405 [STX1A].
* vamp4 activates the complex of stx16 + stx6/140468173 [STX6].
* bet1/bet1l activates the complex of gosr2 + 140457019 [STX5].

[Genes]
* 140491405: syntaxin 1A [K04560]
* 140462949: syntaxin 7 [K08488]
* stx16 (140463116): syntaxin 16 [K08489]
* 140457019: syntaxin 5 [K08490]
* stx17 (140480559): syntaxin 17 [K08491]
* stx18 (140485649): syntaxin 18 [K08492]
* gosr1 (140491501): Golgi SNAP receptor complex member 1 [K08495]
* gosr2 (140465912): Golgi SNAP receptor complex member 2 [K08496]
* bnip1b (140492163): protein transport protein SEC20 [K08497]
* 140468173: syntaxin 6 [K08498]
* stx6 (140479592): syntaxin 6 [K08498]
* bet1 (140480522): blocked early in transport 1 [K08504]
* bet1l (140493690): blocked early in transport 1 [K08504]
* use1 (140494750): unconventional SNARE in the endoplasmic reticulum protein 1 [K08507]
* 140476588: synaptosomal-associated protein 23 [K08508]
* snap29 (140488082): synaptosomal-associated protein 29 [K08509]
* vamp4 (140479645): vesicle-associated membrane protein 4 [K08513]
* 140459783: vesicle-associated membrane protein 5 [K08514]
* vamp7 (140495839): vesicle-associated membrane protein 7 [K08515]
* vamp2 (140479037): vesicle-associated membrane protein 2 [K13504]
* vamp3 (140486992): vesicle-associated membrane protein 3 [K13505]
